Phytohormone action > cytokinin > perception and signal transduction
Daucus carota, MapMan bin assignment (PLAZA 5.0)

Identifier: 11.4.2
Parent bin: Phytohormone action > cytokinin
Child terms with annotated genes: Phytohormone action > cytokinin > perception and signal transduction > receptor protein (AHK) (5); Phytohormone action > cytokinin > perception and signal transduction > signal transducer (AHP) (13); Phytohormone action > cytokinin > perception and signal transduction > signalling pathway activator (CKI1) (3); Phytohormone action > cytokinin > perception and signal transduction > B-type ARR response activator (14); Phytohormone action > cytokinin > perception and signal transduction > A-type ARR response negative regulator (9)

Phytohormone action > cytokinin > perception and signal transduction > receptor protein (AHK) (5):
DCAR_023548 DCAR_024678 DCAR_019705 DCAR_002667 DCAR_026815

Phytohormone action > cytokinin > perception and signal transduction > signal transducer (AHP) (13):
- DCAR_027122
- DCAR_028440
- DCAR_005829
- DCAR_002772
- DCAR_004461
- DCAR_027123
- DCAR_023533
- DCAR_023279
- DCAR_026351
- DCAR_016262
- DCAR_021343
- DCAR_027124
- DCAR_007045

Phytohormone action > cytokinin > perception and signal transduction > signalling pathway activator (CKI1) (3):
- DCAR_002898
- DCAR_001087
- DCAR_003315

Phytohormone action > cytokinin > perception and signal transduction > B-type ARR response activator (14):
- DCAR_002677
- DCAR_003001
- DCAR_003842
- DCAR_006905
- DCAR_015768
- DCAR_015770
- DCAR_018916
- DCAR_019368
- DCAR_024076
- DCAR_025087
- DCAR_027029
- DCAR_030489
- DCAR_030496
- DCAR_031176

Phytohormone action > cytokinin > perception and signal transduction > A-type ARR response negative regulator (9):
- DCAR_018040
- DCAR_003249
- DCAR_024512
- DCAR_032303
- DCAR_016877
- DCAR_014663
- DCAR_020555
- DCAR_007112
- DCAR_005494
